# LOC104798927 targets

Organism: Tarenaya hassleriana
Source: PlantRegMap
Method: promoter motif matches that lie in conserved elements or pass the FunTFBS conservation filter

Targets with a functional binding site (FunTFBS) (15):
LOC104800671, LOC104800729, LOC104800789, LOC104803617, LOC104807238, LOC104813410, LOC104813685, LOC104817159, LOC104818331, LOC104819650, LOC104819656, LOC104821776, LOC104822677, LOC104824041, LOC104824542

Targets with a motif in a conserved element (59):
LOC104820110 LOC104815732 LOC104802365 LOC104827220 LOC104822395 LOC104816046 LOC104806692 LOC104826242 TRNAV-AAC LOC104811637 LOC104809074 LOC104799692 LOC104814236 LOC104819103 LOC104826538 LOC104819529 LOC104820787 LOC104815126 LOC104820742 LOC104798340 LOC104822815 LOC104807494 LOC104804442 LOC104817374 LOC104814823
LOC104816880 TRNAR-CCU LOC104827296 LOC104808894 LOC104821339 LOC104804367 LOC104818839 LOC104824175 LOC104815827 LOC104809545 LOC104813569 LOC104826239 LOC104824592 LOC104822549 LOC104818702 LOC104819977 LOC104802525 LOC104818690 LOC104805257 LOC104802895 LOC104812824 LOC104820969 TRNAA-AGC LOC104816513 LOC104807216
LOC104826264 LOC104812424 LOC104801187 TRNAL-AAG LOC104804695 LOC104806008 LOC104815400 LOC104824869 LOC104817782

Product: transcription factor MYB39
